One subsystem of EMBL GEMs Acidimicrobium ferrooxidans DSM 10331, a genome-scale metabolic model of Acidimicrobium ferrooxidans DSM 10331: 14 reactions and 8 genes.
The model file names no subsystems; reactions are grouped by the subsystem or pathway that their identifiers have in BiGG, VMH, KEGG or MetaCyc, so a group may be only a fragment of its pathway.

1. Glycolaldehyde dehydrogenase, EC 1.2.1.21
   Glycolaldehyde + H2O + NAD+ -> Glycolate + 2 H+ + NADH  (cytosol)

2. 2-amino-4-hydroxy-6-hydroxymethyldihydropteridine diphosphokinase
   ATP + 2 Amino 4 hydroxy 6 hydroxymethyl 7 8 dihydropteridine -> AMP + H+ + 2 Amino 4 hydroxy 6 hydroxymethyl 7 8 dihydropteridine diphosphate  (cytosol)
   Genes: WP_015799290.1

3. Dihydropteroate synthase, EC 2.5.1.15
   4-Aminobenzoate + 2 Amino 4 hydroxy 6 hydroxymethyl 7 8 dihydropteridine diphosphate -> Dihydropteroate + Diphosphate  (cytosol)
   Genes: WP_015798720.1 or WP_015799292.1

4. Aminomethyltransferase, EC 2.1.2.10
   5-Formyltetrahydrofolate + H+ -> H2O + 5,10-Methenyltetrahydrofolate  (cytosol)
   Genes: WP_015798539.1

5. Methenyltetrahydrofolate cyclohydrolase, EC 3.5.4.9
   H2O + 5,10-Methenyltetrahydrofolate <-> 10-Formyltetrahydrofolate + H+  (cytosol)
   Genes: WP_015797792.1

6. Methylenetetrahydrofolate dehydrogenase (NADP), EC 1.5.1.5
   5,10-Methylenetetrahydrofolate + NADP+ <-> 5,10-Methenyltetrahydrofolate + NADPH  (cytosol)
   Genes: WP_015797792.1

7. Tetrahydrofolate aminomethyltransferase, EC 2.1.2.10
   H2O + 5,10-Methenyltetrahydrofolate -> 5-Formyltetrahydrofolate + H+  (cytosol)

8. 5-Formyltetrahydrofolate, EC 2.1.2.5
   5-Formyltetrahydrofolate + L-Glutamate + H+ -> 5,6,7,8-Tetrahydrofolate + N-Formyl-L-glutamate  (cytosol)
   Genes: WP_015797798.1

9. Formate-tetrahydrofolate ligase, EC 6.3.4.3
   ATP + Formate + 5,6,7,8-Tetrahydrofolate -> 10-Formyltetrahydrofolate + ADP + Phosphate  (cytosol)

10. Glycine Cleavage System, EC 2.1.2.10
   Glycine + NAD+ + 5,6,7,8-Tetrahydrofolate -> CO2 + 5,10-Methylenetetrahydrofolate + NADH + Ammonium  (cytosol)
   Genes: WP_015798543.1

11. Methylenetetrahydrofolate dehydrogenase  NAD, EC 1.5.1.15
   5,10-Methylenetetrahydrofolate + NAD+ -> 5,10-Methenyltetrahydrofolate + NADH  (cytosol)
   Genes: WP_015797792.1

12. 5,10-methylenetetrahydrofolate reductase (NADH), EC 1.5.1.20
   2 H+ + 5,10-Methylenetetrahydrofolate + NADH -> 5-Methyltetrahydrofolate + NAD+  (cytosol)
   Genes: WP_083769129.1

13. 5,10-methylenetetrahydrofolate reductase (NADH), EC 1.5.1.20
   H+ + 5,10-Methylenetetrahydrofolate + NADH -> 5-Methyltetrahydrofolate + NAD+  (cytosol)
   Genes: WP_083769129.1

14. 5 10 methylenetetrahydrofolatereductase  NADPH, EC 1.5.1.20
   2 H+ + 5,10-Methylenetetrahydrofolate + NADPH -> 5-Methyltetrahydrofolate + NADP+  (cytosol)
   Genes: WP_083769129.1

Genes: WP_015798720.1, WP_015799292.1, WP_015798539.1, WP_015797798.1, WP_015798543.1, WP_015799290.1, WP_015797792.1, WP_083769129.1

Subsystem: Folate Metabolism